Organism: Kribbella sindirgiensis. Proteins placed by automatic annotation (unreviewed entries).

Sub-pathway: GMP from XMP (L-Gln route)
Step 1 of 1: GMP synthase (glutamine-hydrolyzing) (EC 6.3.5.2). Genes: guaA (E0H50_09360, A0A4R0IUE2)
  XMP + L-glutamine + ATP + H2O = GMP + L-glutamate + AMP + diphosphate + 2 H(+) [RHEA:11680]

Pathway: GMP biosynthesis (purine metabolism) in Kribbella sindirgiensis.
